UMP biosynthesis via salvage pathway in Pseudogulbenkiania subflava DSM 22618

Class: Pyrimidine metabolism. Proteins placed by automatic annotation (unreviewed entries).

Sub-pathway: UMP from uracil
Step 1 of 1: uracil phosphoribosyltransferase (EC 2.4.2.9). Genes: upp (SAMN02745746_00485, A0A1Y6B8A1)
  UMP + diphosphate = 5-phospho-alpha-D-ribose 1-diphosphate + uracil [RHEA:13017]

Sub-pathway: UMP from uridine
Step 1 of 1: uridine/cytidine kinase (EC 2.7.1.48). Genes: udk (SAMN02745746_02792, A0A1Y6BZ74)
  cytidine + ATP = CMP + ADP + H(+) [RHEA:24674]
  uridine + ATP = UMP + ADP + H(+) [RHEA:16825]
